EMBL GEMs Microterricola viridarii ERGS5 02: Amino acids and related molecules
Organism: Microterricola viridarii ERGS5 02
10 reactions and 6 genes.
The model file names no subsystems; reactions are grouped by the subsystem or pathway that their identifiers have in BiGG, VMH, KEGG or MetaCyc, so a group may be only a fragment of its pathway.

reaction | equation | compartment | EC | gene rule | PMID
DHAD3: Dihydroxy acid dehydratase  2 3 dihydroxy 3 methylpentanoate | (R)-2,3-Dihydroxy-3-methylpentanoate → H2O + R 2 Oxo 3 methylpentanoate | cytosol | - | WP_067229467.1 | -
ILEDHr: Isoleucine dehydrogenase | H2O + L-Isoleucine + Nicotinamide adenine dinucleotide ⇌ H+ + Nicotinamide adenine dinucleotide - reduced + Ammonium + R 2 Oxo 3 methylpentanoate | cytosol | 1.4.1.20, 1.4.1.9 | - | -
IZPN_1: Imidazolonepropionase | H2O + 4-Imidazolone-5-propanoate → N-Formimidoyl-L-glutamate | cytosol | 3.5.2, 3.5.2.7 | WP_067231758.1 | -
FGLU_1: Formimidoylglutamase | H2O + N-Formimidoyl-L-glutamate → L-Glutamate + Formamide | cytosol | 3.5.3.8 | WP_082717220.1 | -
ORNTAC_1: Ornithine transacetylase | N2-Acetyl-L-ornithine + L-Glutamate ⇌ N-Acetyl-L-glutamate + L Ornithine | cytosol | 2.3.1.35 | - | -
ORNTA_1: Ornithine transaminase | 2-Oxoglutarate + L Ornithine → L-Glutamate + L-Glutamate 5-semialdehyde | cytosol | 2.6.1.13 | WP_067231010.1 | -
PRAMPC_1: Phosphoribosyl AMP cyclohydrolase | H+ + H2O + 1-(5-Phosphoribosyl)-AMP → 1-(5-Phosphoribosyl)-5-[(5-phosphoribosylamino)methylideneamino]imidazole-4-carboxamide | cytosol | 3.5.4.19 | WP_067227062.1 | -
RHCYS: 5 deoxyribos 5 ylhomocysteinase | H2O + S-Ribosyl-L-homocysteine → L-Homocysteine + D-Ribose | cytosol | 4.4.1.21 | - | -
METSR_R1: L methionine R oxide reductase  trdrd | Reduced thioredoxin + L methionine R oxide → H2O + L-Methionine + Oxidized thioredoxin | cytosol | - | WP_067228535.1 | -
METSR_R2: L methionine R oxide  H2O2 | Hydrogen peroxide + L-Methionine → H2O + L methionine R oxide | cytosol | - | WP_067228535.1 | -

Genes: WP_067229467.1, WP_082717220.1, WP_067231758.1, WP_067228535.1, WP_067231010.1, WP_067227062.1